CDP-diacylglycerol biosynthesis in Aquisalimonas asiatica

Class: Phospholipid metabolism. Proteins placed by automatic annotation (unreviewed entries).

Sub-pathway: CDP-diacylglycerol from sn-glycerol 3-phosphate
Step 1 of 3: glycerol-3-phosphate 1-O-acyltransferase (EC 2.3.1.15). Genes: SAMN04488052_102186 (A0A1H8RQW7)
  sn-glycerol 3-phosphate + an acyl-CoA = a 1-acyl-sn-glycero-3-phosphate + CoA [RHEA:15325]
Step 3 of 3: phosphatidate cytidylyltransferase (EC 2.7.7.41). Genes: SAMN04488052_101623 (A0A1H8QJW8)
  a 1,2-diacyl-sn-glycero-3-phosphate + CTP + H(+) = a CDP-1,2-diacyl-sn-glycerol + diphosphate [RHEA:16229]
